Glutathione biosynthesis in Dinoroseobacter shibae DFL 12 = DSM 16493

Class: Sulfur metabolism. Proteins placed by automatic annotation (unreviewed entries).

Sub-pathway: glutathione from L-cysteine and L-glutamate
Step 2 of 2: glutathione synthase (EC 6.3.2.3). Genes: gshB (Dshi_2829, A8LJ67)
  gamma-L-glutamyl-L-cysteine + glycine + ATP = glutathione + ADP + phosphate + H(+) [RHEA:13557]
